AMP biosynthesis via de novo pathway in Aspergillus felis

Class: Purine metabolism. Proteins placed by automatic annotation (unreviewed entries).

Sub-pathway: AMP from IMP
Step 1 of 2: adenylosuccinate synthase (EC 6.3.4.4). Genes: CNMCM7691_009957 (A0A8H6QZE4)
  IMP + L-aspartate + GTP = N(6)-(1,2-dicarboxyethyl)-AMP + GDP + phosphate + 2 H(+) [RHEA:15753]
Step 2 of 2: adenylosuccinate lyase (EC 4.3.2.2). Genes: CNMCM7691_008871 (A0A8H6QUD4)
  N(6)-(1,2-dicarboxyethyl)-AMP = fumarate + AMP [RHEA:16853]
  (2S)-2-[5-amino-1-(5-phospho-beta-D-ribosyl)imidazole-4-carboxamido]succinate = 5-amino-1-(5-phospho-beta-D-ribosyl)imidazole-4-carboxamide + fumarate [RHEA:23920]
